Murein Recycling in Castellaniella defragrans 65Phen
Subsystem of EMBL GEMs Castellaniella defragrans 65Phen, a genome-scale metabolic model of Castellaniella defragrans 65Phen. It holds 32 reactions and 20 genes.
The model file names no subsystems; reactions are grouped by the subsystem or pathway that their identifiers have in BiGG, VMH, KEGG or MetaCyc, so a group may be only a fragment of its pathway.

1. D-alanine-D-alanine dipeptidase (ALAALAD), EC 3.4.13.22
   D-Alanyl-D-alanine + H2O → 2 D-Alanine  (cytosol)
   Genes: WP_043685236.1

2. Murein D,D-endopeptidase (murein5px4p) (periplasm) (MDDEP3pp)
   H2O + Two disacharide linked murein units, pentapeptide crosslinked tetrapeptide (A2pm->D-ala) (middle of chain) → Two linked disacharide pentapeptide and tetrapeptide murein units (uncrosslinked, middle of chain)  (periplasm)
   Genes: WP_043687607.1

3. Murein D,D-endopeptidase (murein4px4px4p) (periplasm) (MDDEP4pp)
   H2O + Three disacharide linked murein units (tetrapeptide crosslinked tetrapeptide (A2pm->D-ala) & tetrapeptide corsslinked tetrapeptide (A2pm->D-ala)) (middle of chain) → Three disacharide linked murein units (tetrapeptide crosslinked tetrapeptide (A2pm->D-ala), one uncrosslinked tetrapaptide) (middle of chain)  (periplasm)
   Genes: WP_043687607.1

4. Murein lytic transglycosylase (murein4px4p4p) (periplasm) (MLTGY4pp)
   Three disacharide linked murein units (tetrapeptide crosslinked tetrapeptide (A2pm->D-ala), one uncrosslinked tetrapaptide) (middle of chain) → N-Acetyl-D-glucosamine(anhydrous)N-Acetylmuramyl-tetrapeptide + Two disacharide linked murein units, tetrapeptide corsslinked tetrapeptide (A2pm->D-ala) (middle of chain)  (periplasm)
   Genes: WP_043684904.1 or WP_043684996.1 or WP_052355538.1 or WP_052355667.1 or WP_084330869.1

5. N-Acetyl-D-glucosamine(anhydrous)N-Acetylmuramyl-tetrapeptide amidase (periplasm) (AGM4PApp)
   N-Acetyl-D-glucosamine(anhydrous)N-Acetylmuramyl-tetrapeptide + H2O → L-alanine-D-glutamate-meso-2,6-diaminoheptanedioate-D-alanine + N-Acetyl-D-glucosamine(anhydrous)N-Acetylmuramic acid  (periplasm)
   Genes: WP_043684164.1 or WP_052356117.1

6. Tetrapeptide (LalaDgluMdapDala) transport via ABC system (periplasm) (4PEPTabcpp)
   ATP [cytosol] + H2O [cytosol] + L-alanine-D-glutamate-meso-2,6-diaminoheptanedioate-D-alanine [periplasm] → L-alanine-D-glutamate-meso-2,6-diaminoheptanedioate-D-alanine [cytosol] + ADP [cytosol] + H+ [cytosol] + Phosphate [cytosol]

7. Tetrapeptide L,D-carboxypeptidase (4PCP)
   L-alanine-D-glutamate-meso-2,6-diaminoheptanedioate-D-alanine + H2O → L-alanine-D-glutamate-meso-2,6-diaminoheptanedioate + D-Alanine  (cytosol)
   Genes: WP_084330585.1

8. UDP-N-acetylmuramate:L-alanyl-gamma-D-glutamyl-meso-diaminopimelate ligase (UM3PL)
   L-alanine-D-glutamate-meso-2,6-diaminoheptanedioate + ATP + UDP-N-acetylmuramate → ADP + H+ + Phosphate + UDP-N-acetylmuramoyl-L-alanyl-D-gamma-glutamyl-meso-2,6-diaminopimelate  (cytosol)
   Genes: WP_043685078.1

9. UDP-N-acetylmuramate:L-alanyl-gamma-D-glutamyl-meso-diaminopimelate-D-alanine ligase (UM4PL)
   L-alanine-D-glutamate-meso-2,6-diaminoheptanedioate-D-alanine + ATP + UDP-N-acetylmuramate → ADP + H+ + Phosphate + UDP-N-acetylmuramoyl-L-alanyl-D-gamma-glutamyl-meso-2,6-diaminopimelate-D-alanine  (cytosol)
   Genes: WP_043685078.1

10. UDP-N-acetylmuramoyl-L-alanyl-D-gamma-glutamyl-meso-2,6-diaminopimelate-D-alanine L,D-carboxypeptidase (UM4PCP)
   H2O + UDP-N-acetylmuramoyl-L-alanyl-D-gamma-glutamyl-meso-2,6-diaminopimelate-D-alanine → D-Alanine + UDP-N-acetylmuramoyl-L-alanyl-D-gamma-glutamyl-meso-2,6-diaminopimelate  (cytosol)
   Genes: WP_084330585.1

11. GlcNAc-anhMurNAc transport in via proton symport (periplasm) (AGMt2pp)
   N-Acetyl-D-glucosamine(anhydrous)N-Acetylmuramic acid [periplasm] + H+ [periplasm] → N-Acetyl-D-glucosamine(anhydrous)N-Acetylmuramic acid [cytosol] + H+ [cytosol]
   Genes: WP_084330767.1

12. N-Acetyl-D-glucosamine(anhydrous)N-Acetylmuramyl beta -1,4-N-acetylglucosaminidase (AGMH)
   N-Acetyl-D-glucosamine(anhydrous)N-Acetylmuramic acid + H2O → N-Acetyl-D-glucosamine + 1,6-anhydrous-N-Acetylmuramate  (cytosol)
   Genes: WP_043686186.1

13. N-acetylglucosamine kinase (ACGAMK), EC 2.7.1.59
   N-Acetyl-D-glucosamine + ATP → N-Acetyl-D-glucosamine 6-phosphate + ADP + H+  (cytosol)

14. 1,6-anhydrous-N-Acetylmuramate kinase (ANHMK)
   1,6-anhydrous-N-Acetylmuramate + ATP + H2O → N-acetylmuramate 6-phosphate + ADP + H+  (cytosol)
   Genes: WP_043687956.1

15. GlcNAc-anhMurNAc tetrapeptide transport in via proton symport (periplasm) (AGM4Pt2pp)
   N-Acetyl-D-glucosamine(anhydrous)N-Acetylmuramyl-tetrapeptide [periplasm] + H+ [periplasm] → N-Acetyl-D-glucosamine(anhydrous)N-Acetylmuramyl-tetrapeptide [cytosol] + H+ [cytosol]
   Genes: WP_084330767.1

16. N-Acetyl-D-glucosamine(anhydrous)N-Acetylmuramyl-tetrapeptide amidase (AGM4PA)
   N-Acetyl-D-glucosamine(anhydrous)N-Acetylmuramyl-tetrapeptide + H2O → L-alanine-D-glutamate-meso-2,6-diaminoheptanedioate-D-alanine + N-Acetyl-D-glucosamine(anhydrous)N-Acetylmuramic acid  (cytosol)
   Genes: WP_052356107.1 or WP_052356117.1

17. N-Acetyl-D-glucosamine(anhydrous)N-Acetylmuramyl-tetrapeptide L,D-carboxypeptidase (AGM4PCP)
   N-Acetyl-D-glucosamine(anhydrous)N-Acetylmuramyl-tetrapeptide + H2O → D-Alanine + N-Acetyl-D-glucosamine(anhydrous)N-Acetylmuramyl-tripeptide  (cytosol)
   Genes: WP_084330585.1

18. N-Acetyl-D-glucosamine(anhydrous)N-Acetylmuramyl-tripeptide amidase (AGM3PA)
   N-Acetyl-D-glucosamine(anhydrous)N-Acetylmuramyl-tripeptide + H2O → L-alanine-D-glutamate-meso-2,6-diaminoheptanedioate + N-Acetyl-D-glucosamine(anhydrous)N-Acetylmuramic acid  (cytosol)
   Genes: WP_052356107.1 or WP_052356117.1

19. N-Acetyl-D-glucosamine(anhydrous)N-Acetylmuramyl-tripeptide beta -1,4-N-acetylglucosaminidase (AGM3PH)
   N-Acetyl-D-glucosamine(anhydrous)N-Acetylmuramyl-tripeptide + H2O → N-Acetyl-D-glucosamine + 1,6-anhydrous-N-Acetylmuramyl-tripeptide  (cytosol)
   Genes: WP_043686186.1

20. Anhydrous-N-Acetylmuramyl-tripeptide amidase (AM3PA)
   1,6-anhydrous-N-Acetylmuramyl-tripeptide + H2O → L-alanine-D-glutamate-meso-2,6-diaminoheptanedioate + 1,6-anhydrous-N-Acetylmuramate  (cytosol)
   Genes: WP_052356107.1 or WP_052356117.1

21. N-Acetyl-D-glucosamine(anhydrous)N-Acetylmuramyl-tetrapeptide beta -1,4-N-acetylglucosaminidase (AGM4PH)
   N-Acetyl-D-glucosamine(anhydrous)N-Acetylmuramyl-tetrapeptide + H2O → N-Acetyl-D-glucosamine + 1,6-anhydrous-N-Acetylmuramyl-tetrapeptide  (cytosol)
   Genes: WP_043686186.1

22. Anhydrous-N-Acetylmuramyl-tetrapeptide amidase (AM4PA)
   1,6-anhydrous-N-Acetylmuramyl-tetrapeptide + H2O → L-alanine-D-glutamate-meso-2,6-diaminoheptanedioate-D-alanine + 1,6-anhydrous-N-Acetylmuramate  (cytosol)
   Genes: WP_052356107.1 or WP_052356117.1

23. Anhydrous-N-Acetylmuramyl-tetrapeptide L,D-carboxypeptidase (AM4PCP)
   1,6-anhydrous-N-Acetylmuramyl-tetrapeptide + H2O → D-Alanine + 1,6-anhydrous-N-Acetylmuramyl-tripeptide  (cytosol)
   Genes: WP_084330585.1

24. Murein D,D-endopeptidase (murein4px4p) (periplasm) (MDDEP1pp)
   H2O + Two disacharide linked murein units, tetrapeptide corsslinked tetrapeptide (A2pm->D-ala) (middle of chain) → Two linked disacharide tetrapeptide murein units (uncrosslinked, middle of chain)  (periplasm)
   Genes: WP_043687607.1

25. Murein lytic transglycosylase (murein4p4p) (periplasm) (MLTGY1pp)
   Two linked disacharide tetrapeptide murein units (uncrosslinked, middle of chain) → 2 N-Acetyl-D-glucosamine(anhydrous)N-Acetylmuramyl-tetrapeptide  (periplasm)
   Genes: WP_043684904.1 or WP_043684996.1 or WP_052355538.1 or WP_052355667.1 or WP_084330869.1

26. Murein L,D-endopeptidase (murein3px3p) (periplasm) (MLDEP1pp)
   H2O + Two disacharide linked murein units, tripeptide crosslinked tripeptide (A2pm->A2pm) (middle of chain) → Two linked disacharide tripeptide murein units (uncrosslinked, middle of chain)  (periplasm)
   Genes: WP_043685022.1 or WP_043685506.1 or WP_084330814.1 or WP_084330864.1 or WP_084330876.1

27. Murein lytic transglycosylase (murein3p3p) (periplasm) (MLTGY3pp)
   Two linked disacharide tripeptide murein units (uncrosslinked, middle of chain) → 2 N-Acetyl-D-glucosamine(anhydrous)N-Acetylmuramyl-tripeptide  (periplasm)
   Genes: WP_043684904.1 or WP_043684996.1 or WP_052355538.1 or WP_052355667.1 or WP_084330869.1

28. N-Acetyl-D-glucosamine(anhydrous)N-Acetylmuramyl-tripeptide amidase (periplasm) (AGM3PApp)
   N-Acetyl-D-glucosamine(anhydrous)N-Acetylmuramyl-tripeptide + H2O → L-alanine-D-glutamate-meso-2,6-diaminoheptanedioate + N-Acetyl-D-glucosamine(anhydrous)N-Acetylmuramic acid  (periplasm)
   Genes: WP_043684164.1 or WP_052356117.1

29. Tripeptide (LalaDgluMdap) transport via ABC system (periplasm) (3PEPTabcpp)
   ATP [cytosol] + H2O [cytosol] + L-alanine-D-glutamate-meso-2,6-diaminoheptanedioate [periplasm] → L-alanine-D-glutamate-meso-2,6-diaminoheptanedioate [cytosol] + ADP [cytosol] + H+ [cytosol] + Phosphate [cytosol]

30. GlcNAc-anhMurNAc tripeptide transport in via proton symport (periplasm) (AGM3Pt2pp)
   N-Acetyl-D-glucosamine(anhydrous)N-Acetylmuramyl-tripeptide [periplasm] + H+ [periplasm] → N-Acetyl-D-glucosamine(anhydrous)N-Acetylmuramyl-tripeptide [cytosol] + H+ [cytosol]
   Genes: WP_084330767.1

31. Murein L,D-endopeptidase (murein5px3p) (periplasm) (MLDEP2pp)
   H2O + Two disacharide linked murein units, pentapeptide corsslinked tripeptide (A2pm->A2pm) (middle of chain) → Two linked disacharide pentapeptide and tripeptide murein units (uncrosslinked, middle of chain)  (periplasm)
   Genes: WP_043685022.1 or WP_043685506.1 or WP_084330814.1 or WP_084330864.1 or WP_084330876.1

32. Murein lytic transglycosylase (murein4p3p) (periplasm) (MLTGY2pp)
   Two linked disacharide tetrapeptide and tripeptide murein units (uncrosslinked, middle of chain) → N-Acetyl-D-glucosamine(anhydrous)N-Acetylmuramyl-tripeptide + N-Acetyl-D-glucosamine(anhydrous)N-Acetylmuramyl-tetrapeptide  (periplasm)
   Genes: WP_043684904.1 or WP_043684996.1 or WP_052355538.1 or WP_052355667.1 or WP_084330869.1